# Alanine, aspartate and glutamate metabolism - Thermodesulfovibrio yellowstonii
KEGG pathway tye00250
Organism: Thermodesulfovibrio yellowstonii (Prokaryotes > Bacteria > Nitrospirota > Thermodesulfovibrio)
Derived from the reference map by orthology, which does not show that the pathway is active here.
Class: Metabolism > Amino acid metabolism

Reactions
  L-Glutamate <=> Ammonia + 2-Oxoglutarate. L-Glutamate + NADP+ + H2O <=> 2-Oxoglutarate + Ammonia + NADPH + H+ (R00248, EC 1.4.1.13). Catalysed by glutamate synthase (NADPH) large chain: THEYE_A1687.
  L-Glutamine + 2-Oxoglutarate => L-Glutamate. 2 L-Glutamate + NADP+ <=> L-Glutamine + 2-Oxoglutarate + NADPH + H+ (R00114, EC 1.4.1.13). Catalysed by glutamate synthase (NADPH) large chain: THEYE_A1687.
  L-Glutamate => L-Glutamine. ATP + L-Glutamate + Ammonia <=> ADP + Orthophosphate + L-Glutamine (R00253, EC 6.3.1.2). Catalysed by glutamine synthetase: glnA (THEYE_A1685).
  L-Glutamine => Ammonia + L-Glutamate. L-Glutamine + H2O <=> L-Glutamate + Ammonia (R00256, EC 6.3.5.5). Catalysed by carbamoyl-phosphate synthase large subunit: carB (THEYE_A1242); carbamoyl-phosphate synthase small subunit: carA (THEYE_A1240).
  L-Glutamine => Carbamoyl phosphate. 2 ATP + L-Glutamine + HCO3- + H2O <=> 2 ADP + Orthophosphate + L-Glutamate + Carbamoyl phosphate (R00575, EC 6.3.5.5). Catalysed by carbamoyl-phosphate synthase large subunit: carB; carbamoyl-phosphate synthase small subunit: carA.
  L-Glutamine => D-Glucosamine 6-phosphate. L-Glutamine + D-Fructose 6-phosphate <=> L-Glutamate + D-Glucosamine 6-phosphate (R00768, EC 2.6.1.16). Catalysed by glutamine---fructose-6-phosphate transaminase (isomerizing): glmS (THEYE_A1871).
  L-Glutamine => 5-Phosphoribosylamine. 5-Phosphoribosylamine + Diphosphate + L-Glutamate <=> L-Glutamine + 5-Phospho-alpha-D-ribose 1-diphosphate + H2O (R01072, EC 2.4.2.14). Catalysed by amidophosphoribosyltransferase: purF (THEYE_A1196).
  L-Aspartate <=> Oxaloacetate. L-Aspartate + 2-Oxoglutarate <=> Oxaloacetate + L-Glutamate (R00355, EC 2.6.1.1). Catalysed by aspartate aminotransferase: THEYE_A0342.
  L-Aspartate => Oxaloacetate. L-Aspartate + H2O + Oxygen <=> Oxaloacetate + Ammonia + Hydrogen peroxide (R00357, EC 1.4.3.16). Catalysed by L-aspartate oxidase: nadB (THEYE_A0678).
  L-Aspartate => Fumarate. L-Aspartate <=> Fumarate + Ammonia (R00490, EC 4.3.1.1). Catalysed by aspartate ammonia-lyase: THEYE_A1722.
  L-Aspartate <=> L-Asparagine. ATP + L-Aspartate + L-Glutamine + H2O <=> AMP + Diphosphate + L-Asparagine + L-Glutamate (R00578, EC 6.3.5.4). Catalysed by asparagine synthase (glutamine-hydrolysing): asnB (THEYE_A0484).
  L-Aspartate => N6-(1,2-Dicarboxyethyl)-AMP. GTP + IMP + L-Aspartate <=> GDP + Orthophosphate + N6-(1,2-Dicarboxyethyl)-AMP (R01135, EC 6.3.4.4). Catalysed by adenylosuccinate synthase: purA (THEYE_A0938).
  N6-(1,2-Dicarboxyethyl)-AMP => Fumarate. N6-(1,2-Dicarboxyethyl)-AMP <=> Fumarate + AMP (R01083, EC 4.3.2.2). Catalysed by adenylosuccinate lyase: purB (THEYE_A0555).
  L-Aspartate => N-Carbamoyl-L-aspartate. Carbamoyl phosphate + L-Aspartate <=> Orthophosphate + N-Carbamoyl-L-aspartate (R01397, EC 2.1.3.2). Catalysed by aspartate carbamoyltransferase catalytic subunit: pyrB (THEYE_A1238).
  L-Aspartate => N-(L-Arginino)succinate. ATP + L-Citrulline + L-Aspartate <=> AMP + Diphosphate + N-(L-Arginino)succinate (R01954, EC 6.3.4.5). Catalysed by argininosuccinate synthase: argG (THEYE_A1063).
  N-(L-Arginino)succinate => Fumarate. N-(L-Arginino)succinate <=> Fumarate + L-Arginine (R01086, EC 4.3.2.1). Catalysed by argininosuccinate lyase: argH (THEYE_A0553).
